Aminoacyl-tRNA synthetases in Croceibacter atlanticus HTCC2559

Genome GCF_000196315.1 (Bacteroidota); 20 of 26 orthologous groups present.

- AlaS, Alanyl-tRNA synthetase (COG0013; EC 6.1.1.7): CA2559_RS04775 (WP_013186716.1, 870 aa)
- AsnS, Aspartyl/asparaginyl-tRNA synthetase (COG0017; EC 6.1.1.22): CA2559_RS02745 (WP_013186313.1, 480 aa)
- ArgS, Arginyl-tRNA synthetase (COG0018; EC 6.1.1.19): CA2559_RS05930 (WP_013186942.1, 592 aa)
- AspS, Aspartyl-tRNA synthetase (COG0173; EC 6.1.1.12): CA2559_RS01960 (WP_013186155.1, 582 aa)
- CysS, Cysteinyl-tRNA synthetase (COG0215; EC 6.1.1.16): CA2559_RS00790 (WP_013185928.1, 495 aa)
- GatA, Asp-tRNAAsn/Glu-tRNAGln amidotransferase A subunit or related amidase (COG0154; EC 6.3.5.7): CA2559_RS05985 (WP_013186953.1, 542 aa)
- GRS1, Glycyl-tRNA synthetase (COG0423; EC 6.1.1.14): CA2559_RS01760 (WP_013186115.1, 511 aa)
- HisS, Histidyl-tRNA synthetase (COG0124; EC 6.1.1.21): CA2559_RS10270 (WP_013187819.1, 456 aa)
- IleS, Isoleucyl-tRNA synthetase (COG0060; EC 6.1.1.5): CA2559_RS02505 (WP_013186265.1, 1134 aa)
- LeuS, Leucyl-tRNA synthetase (COG0495; EC 6.1.1.4): CA2559_RS04550 (WP_013186671.1, 944 aa)
- LysU, Lysyl-tRNA synthetase (class II) (COG1190; EC 6.1.1.6): CA2559_RS05540 (WP_013186866.1, 563 aa)
- MetG, Methionyl-tRNA synthetase (COG0143; EC 6.1.1.10): CA2559_RS04145 (WP_013186590.1, 690 aa)
- PheS, Phenylalanyl-tRNA synthetase alpha subunit (COG0016; EC 6.1.1.20): CA2559_RS02260 (WP_013186216.1, 339 aa)
- PheT, Phenylalanyl-tRNA synthetase beta subunit (COG0072; EC 6.1.1.20): CA2559_RS08730 (WP_013187509.1, 808 aa)
- ProS, Prolyl-tRNA synthetase (COG0442; EC 6.1.1.15): CA2559_RS01075 (WP_013185980.1, 492 aa)
- SerS, Seryl-tRNA synthetase (COG0172; EC 6.1.1.11): CA2559_RS03790 (WP_013186520.1, 423 aa)
- TrpS, Tryptophanyl-tRNA synthetase (COG0180; EC 6.1.1.2): CA2559_RS03515 (WP_013186466.1, 322 aa)
- TyrS, Tyrosyl-tRNA synthetase (COG0162; EC 6.1.1.1): CA2559_RS01640 (WP_013186091.1, 431 aa)
- ThrS, Threonyl-tRNA synthetase (COG0441; EC 6.1.1.3): CA2559_RS00815 (WP_013185933.1, 648 aa)
- ValS, Valyl-tRNA synthetase (COG0525; EC 6.1.1.9): CA2559_RS07820 (WP_013187326.1, 876 aa)
Not found in this genome: GatB (COG0064), GatC (COG0721), GlyS (COG0751), GlyQ (COG0752), LysS (COG1384), SepRS (COG2024)
